One subsystem of Gut microbiome atlas model msp_1640, a genome-scale metabolic model of unclassified Bacteroidales [Alistipes] sp. CAG:831 (metagenomic species pangenome msp_1640): 11 reactions.
The model file names no subsystems; reactions are grouped by the subsystem or pathway that their identifiers have in BiGG, VMH, KEGG or MetaCyc, so a group may be only a fragment of its pathway.

reaction | equation | compartment | EC | gene rule | PMID
ATP:oxaloacetate carboxy-lyase (transphosphorylating) | ATP + Oxaloacetate + H+ -> ADP + CO2 + Phosphoenolpyruvate | cytosol | 4.1.1.49 | - | -
2-Phospho-D-glycerate hydro-lyase | 2-Phospho-D-glycerate <-> H2O + Phosphoenolpyruvate | cytosol | 4.2.1.11 | - | -
alpha-D-Glucose 1-phosphate 1,6-phosphomutase | Glucose-1-phosphate <-> D-glucose-6-phosphate | cytosol | 5.4.2.2, 5.4.2.5 | - | -
alpha-D-Glucose 6-phosphate ketol-isomerase | D-glucose-6-phosphate <-> beta-D-Glucose 6-phosphate | cytosol | 5.1.3.15, 5.3.1.9 | - | -
beta-D-Glucose 6-phosphate ketol-isomerase | beta-D-Glucose 6-phosphate <-> D-fructose-6-phosphate | cytosol | 5.3.1.9 | - | -
D-Glyceraldehyde-3-phosphate ketol-isomerase | Glyceraldehyde3-phosphate <-> Glycerone-phosphate | cytosol | 5.3.1.1 | - | -
D-Glyceraldehyde-3-phosphate:NAD+ oxidoreductase(phosphorylating) | NAD + Phosphate + Glyceraldehyde3-phosphate <-> NADH + 1,3-Bisphospho-D-glycerate | cytosol | 1.2.1.12, 1.2.1.13, 1.2.1.59 | - | -
ATP:3-phospho-D-glycerate 1-phosphotransferase | ADP + 1,3-Bisphospho-D-glycerate -> ATP + H+ + 3-Phosphoglycerate | cytosol | 2.7.2.3 | - | -
2-Phospho-D-glycerate 2,3-phosphomutase | 2-Phospho-D-glycerate <-> 3-Phosphoglycerate | cytosol | 5.4.2.1, 5.4.2.4 | - | -
alpha-D-Glucose 1-epimerase | D-Glucose <-> beta-D-Glucose | cytosol | 5.1.3.3 | - | -
pyruvate:ferredoxin 2-oxidoreductase (CoA-acetylating) | CoA + Pyruvate + 2 Oxidizedferredoxin -> CO2 + Acetyl-CoA + 2 H+ + 2 Reducedferredoxin | cytosol | 1.2.7.1 | - | -

Subsystem: Glycolysis / Gluconeogenesis